Alanine and aspartate metabolism in Lactobacillus casei ERR2221237
Subsystem of AGORA2 Lactobacillus casei ERR2221237, a genome-scale metabolic model of Lactobacillus casei ERR2221237, version 2.01. It holds 8 reactions and 8 genes.
Reactions are grouped by the subsystem they have in other AGORA2 strains.

- L-alanine + H2O + NAD+ <-> H+ + NADH + Ammonium + Pyruvate in the cytoplasm. Alanine dehydrogenase (EC 1.4.1.1), encoded by ERR2221237.contigs.RAST.CDS.2508. MetaNetX MNXR81648.
- L-alanine <-> D-alanine in the cytoplasm. Alanine Racemase (EC 5.1.1.1), encoded by ERR2221237.contigs.RAST.CDS.358. Rhea 20252; KEGG R00401; MetaNetX MNXR95693.
- 2 D-alanine + ATP -> ADP + D-Alanyl-D-alanine + H+ + phosphate in the cytoplasm. D-alanine--D-alanine ligase (EC 6.3.2.4), no gene assigned. MetaNetX MNXR614.
- L-asparagine + H2O -> L-aspartate + Ammonium in the cytoplasm. L-Asparagine Amidohydrolase / Cyanoamino Acid Metabolism / Nitrogen Metabolism Ec:3.5.1.1 Ec:3.5.1.38, encoded by ERR2221237.contigs.RAST.CDS.2435. MetaNetX MNXR81754.
- L-aspartate + ATP + L-citrulline -> AMP + N(omega)-(L-Arginino)succinate + H+ + Diphosphate in the cytoplasm. Argininosuccinate Synthase (EC 6.3.4.5), encoded by ERR2221237.contigs.RAST.CDS.1109. Rhea 10935; KEGG R01954; MetaNetX MNXR95949.
- N(omega)-(L-Arginino)succinate <-> L-arginine + Fumarate in the cytoplasm. Argininosuccinate Lyase (EC 4.3.2.1), encoded by ERR2221237.contigs.RAST.CDS.1108. Rhea 24023; KEGG R01086; MetaNetX MNXR95948.
- L-aspartate -> Fumarate + Ammonium in the cytoplasm. L-aspartase (EC 4.3.1.1), encoded by ERR2221237.contigs.RAST.CDS.1061. Rhea 16604; KEGG R00490; MetaNetX MNXR96099.
- 2-Oxoglutarate + L-aspartate <-> L-glutamate + Oxaloacetate in the cytoplasm. Aspartate Transaminase (EC 2.6.1.1), encoded by ERR2221237.contigs.RAST.CDS.2857 or ERR2221237.contigs.RAST.CDS.867. Rhea 21827; KEGG R00355; MetaNetX MNXR96079.

Genes: ERR2221237.contigs.RAST.CDS.2508, ERR2221237.contigs.RAST.CDS.358, ERR2221237.contigs.RAST.CDS.1108, ERR2221237.contigs.RAST.CDS.1109, ERR2221237.contigs.RAST.CDS.1061, ERR2221237.contigs.RAST.CDS.2857, ERR2221237.contigs.RAST.CDS.867, ERR2221237.contigs.RAST.CDS.2435